Chromatin organisation > post-translational histone modification > histone lysine methylation > JmjC group histone demethylase activities > histone demethylase (PKDM9)
Populus trichocarpa, MapMan bin assignment (PLAZA 5.0)

Identifier: 12.3.3.8.6
Parent bin: Chromatin organisation > post-translational histone modification > histone lysine methylation > JmjC group histone demethylase activities

Genes assigned to this bin (4):
LOC18102757 LOC7479874 LOC7463086 LOC7484447
